Pathway: Vancomycin resistance - Pantoea alfalfae
KEGG pathway palf01502
Organism: Pantoea alfalfae (Prokaryotes > Bacteria > Enterobacteria > Pantoea)
Derived from the reference map by orthology, which does not show that the pathway is active here.
Class: Human Diseases > Drug resistance: antimicrobial

## Genes
mraY (K6R05_15585): phospho-N-acetylmuramoyl-pentapeptide-transferase [K01000; EC 2.7.8.13]
dadX (K6R05_08505): catabolic alanine racemase DadX [K01775; EC 5.1.1.1]
ddlA (K6R05_03015): D-alanine--D-alanine ligase [K01921; EC 6.3.2.4]
K6R05_15560: D-alanine--D-alanine ligase [K01921; EC 6.3.2.4]
murF (K6R05_15590): UDP-N-acetylmuramoyl-tripeptide--D-alanyl-D-alanine ligase [K01929; EC 6.3.2.10]
murG (K6R05_15570): undecaprenyldiphospho-muramoylpentapeptide beta-N-acetylglucosaminyltransferase [K02563; EC 2.4.1.227]
ddpX (K6R05_13920): D-alanyl-D-alanine dipeptidase [K08641; EC 3.4.13.22]
